L-valine biosynthesis in Francisella uliginis

Class: Amino-acid biosynthesis. Proteins placed by automatic annotation (unreviewed entries).

Sub-pathway: L-valine from pyruvate
Step 1 of 4: acetolactate synthase (EC 2.2.1.6). Genes: F7310_04110 (A0A1L4BRX0)
  2 pyruvate + H(+) = (2S)-2-acetolactate + CO2 [RHEA:25249]
Step 2 of 4: ketol-acid reductoisomerase (NADP(+)) (EC 1.1.1.86); ketol-acid reductoisomerase [NAD(P)(+)] (EC 1.1.1.383). Genes: F7310_08190 (A0A1L4BU29)
  (2R)-2,3-dihydroxy-3-methylbutanoate + NADP(+) = (2S)-2-acetolactate + NADPH + H(+) [RHEA:22068]
Step 3 of 4: dihydroxy-acid dehydratase (EC 4.2.1.9). Genes: ilvD (F7310_04105, A0A1L4BRW9)
  (2R)-2,3-dihydroxy-3-methylbutanoate = 3-methyl-2-oxobutanoate + H2O [RHEA:24809]
  (2R,3R)-2,3-dihydroxy-3-methylpentanoate = (S)-3-methyl-2-oxopentanoate + H2O [RHEA:27694]
Step 4 of 4: branched-chain-amino-acid transaminase (EC 2.6.1.42). Genes: ilvE (F7310_00275, A0A1L4BPX3)
  L-isoleucine + 2-oxoglutarate = (S)-3-methyl-2-oxopentanoate + L-glutamate [RHEA:24801]
  L-leucine + 2-oxoglutarate = 4-methyl-2-oxopentanoate + L-glutamate [RHEA:18321]
  L-valine + 2-oxoglutarate = 3-methyl-2-oxobutanoate + L-glutamate [RHEA:24813]
